Isopentenyl diphosphate biosynthesis via mevalonate pathway in Struthidea cinerea

Class: Isoprenoid biosynthesis. Proteins placed by automatic annotation (unreviewed entries).

Sub-pathway: isopentenyl diphosphate from (R)-mevalonate
Step 1 of 3: mevalonate kinase (EC 2.7.1.36). Genes: Mvk (STRCIN_R06088, A0A7K8EXF1)
  (R)-mevalonate + ATP = (R)-5-phosphomevalonate + ADP + H(+) [RHEA:17065]

Not placed at a step:
Other members. Genes: Pmvk (STRCIN_R00557, A0A7K8FV16)
